NAD(+) biosynthesis in Conservatibacter flavescens

Class: Cofactor biosynthesis. Proteins placed by automatic annotation (unreviewed entries).

Other members. Genes: CVP05_04775 (A0A2M8S3E3)
